KBase model GCF_000016785.1: Pentose and glucuronate interconversions
Organism: Thermotoga petrophila RKU-1
9 reactions and 9 genes.
The model file names no subsystems; reactions are grouped by the subsystem or pathway that their identifiers have in BiGG, VMH, KEGG or MetaCyc, so a group may be only a fragment of its pathway.

reaction | equation | compartment | EC | gene rule | PMID
rxn04082_c0: L-ribulose-5-phosphate 4-epimerase | L-ribulose-5-phosphate ⇌ D-Xylulose5-phosphate | cytosol | 5.1.3.4 | TPET_RS03190 | -
rxn01199_c0: ATP:D-xylulose 5-phosphotransferase | ATP + D-Lyxulose ⇌ ADP + H+ + D-Xylulose5-phosphate | cytosol | 2.7.1.17 | TPET_RS04140 and TPET_RS03185 | -
rxn01292_c0: L-Arabinose aldose-ketose-isomerase | L-Arabinose ⇌ L-Ribulose | cytosol | 5.3.1.4 | TPET_RS03280 | -
rxn01044_c0: D-xylose aldose-ketose-isomerase | Xylose ⇌ D-Lyxulose | cytosol | 5.3.1.5 | TPET_RS05725 | -
rxn01457_c0: D-Galacturonate aldose-ketose-isomerase | D-Galacturonate ⇌ D-Tagaturonate | cytosol | 5.3.1.12 | TPET_RS04400 | -
rxn01390_c0: ATP:L-xylulose 1-phosphotransferase | ATP + L-Lyxulose ⇌ ADP + H+ + L-Xylulose 1-phosphate | cytosol | 2.7.1.5 | TPET_RS08535 | -
rxn01775_c0: D-Mannonate:NAD+ 5-oxidoreductase | NAD + D-Mannonate ⇌ NADH + H+ + D-Fructuronate | cytosol | 1.1.1.57 | TPET_RS04380 | -
rxn01080_c0: D-glucuronate aldose-ketose-isomerase | Glucuronate ⇌ D-Fructuronate | cytosol | 5.3.1.12 | TPET_RS04400 | -
rxn03885_c0: D-mannonate hydro-lyase | D-Mannonate → H2O + 2-keto-3-deoxygluconate | cytosol | 4.2.1.8 | TPET_RS04375 | -